Gluconeogenesis in Onchocerca flexuosa

Class: Carbohydrate biosynthesis. Proteins placed by automatic annotation (unreviewed entries).

Member: fructose-bisphosphatase (EC 3.1.3.11). Genes: OFLC_LOCUS4711 (A0A183HB49), X798_04953 (A0A238BRS4)
  beta-D-fructose 1,6-bisphosphate + H2O = beta-D-fructose 6-phosphate + phosphate [RHEA:11064]
Member: triose-phosphate isomerase (EC 5.3.1.1). Genes: OFLC_LOCUS13872 (A0A183I2B0)
  D-glyceraldehyde 3-phosphate = dihydroxyacetone phosphate [RHEA:18585]
